Glycerol degradation via glycerol kinase pathway in Pelovirga terrestris

Class: Polyol metabolism. Proteins placed by automatic annotation (unreviewed entries).

Sub-pathway: sn-glycerol 3-phosphate from glycerol
Step 1 of 1: glycerol kinase (EC 2.7.1.30). Genes: glpK (ICT70_10305, A0A8J6QQB3)
  glycerol + ATP = sn-glycerol 3-phosphate + ADP + H(+) [RHEA:21644]
